# Carotenoid biosynthesis - Polynucleobacter tropicus
KEGG pathway ptrp00906
Organism: Polynucleobacter tropicus (Prokaryotes > Bacteria > Betaproteobacteria > Polynucleobacter)
Projected from a reference pathway through KEGG orthologs, so not all of it need apply to this organism.
Class: Metabolism > Metabolism of terpenoids and polyketides

## Reactions
trans,trans-Farnesyl diphosphate => Presqualene diphosphate. 2 trans,trans-Farnesyl diphosphate <=> Diphosphate + Presqualene diphosphate (R00702, EC 2.5.1.96). Catalysed by 4,4'-diapophytoene synthase: DCO17_00980.
Presqualene diphosphate => 4,4'-Diapophytoene. Presqualene diphosphate <=> 4,4'-Diapophytoene + Diphosphate (R09793, EC 2.5.1.96). Catalysed by 4,4'-diapophytoene synthase: DCO17_00980.
